Organism: Sorghum bicolor
Source: MapMan bin assignment (PLAZA 5.0)

Pyruvate transaminase (2):
LOC8071169, LOC8072343

Succinate formation (1):
LOC110434633

Formation (2):
- LOC8072591 (glyoxylate/succinic semialdehyde reductase 1)
- LOC8078626 (glyoxylate/succinic semialdehyde reductase 2, chloroplastic)

MapMan bin: Amino acid metabolism > degradation > gamma-aminobutyrate (GABA)
Identifier: 4.2.2
Parent bin: Amino acid metabolism > degradation
Child terms with annotated genes: Amino acid metabolism > degradation > gamma-aminobutyrate (GABA) > gamma-aminobutyric acid pyruvate transaminase (2); Amino acid metabolism > degradation > gamma-aminobutyrate (GABA) > succinate formation (1); Amino acid metabolism > degradation > gamma-aminobutyrate (GABA) > gamma-hydroxybutyrate formation (2)
